Organism: Anthoceros agrestis
Source: MapMan bin assignment (PLAZA 5.0)

Genes assigned to this bin (3):
- AagrBONN_evm.TU.Sc2ySwM_117.3480
- AagrBONN_evm.TU.Sc2ySwM_344.303
- AagrBONN_evm.TU.Sc2ySwM_344.5554

MapMan bin: Phytohormone action > gibberellin > modification and degradation > SAM-dependent carboxyl methyltransferase (GAMT)
Identifier: 11.6.3.2
Parent bin: Phytohormone action > gibberellin > modification and degradation
